Pathway: Phenylalanine, tyrosine and tryptophan biosynthesis - Pelecanus crispus (Dalmatian pelican)
KEGG pathway pcri00400
Organism: Pelecanus crispus (Dalmatian pelican) (Eukaryotes > Animals > Birds > other Neoaves)
The steps and any description are KEGG's general ones. This genome's genes are matched to them by orthology.
Class: Metabolism > Amino acid metabolism

Reactions:
  Phenylpyruvate <=> L-Phenylalanine. L-Phenylalanine + 2-Oxoglutarate <=> Phenylpyruvate + L-Glutamate (R00694, EC 2.6.1.1, 2.6.1.5). Catalysed by tyrosine aminotransferase: TAT (104034501); aspartate aminotransferase, cytoplasmic: GOT1 (104027101); aspartate aminotransferase, mitochondrial: GOT2 (104034390).
  3-(4-Hydroxyphenyl)pyruvate <=> L-Tyrosine. L-Tyrosine + 2-Oxoglutarate <=> 3-(4-Hydroxyphenyl)pyruvate + L-Glutamate (R00734, EC 2.6.1.1, 2.6.1.5). Catalysed by tyrosine aminotransferase: TAT; aspartate aminotransferase, cytoplasmic: GOT1; aspartate aminotransferase, mitochondrial: GOT2.
  L-Phenylalanine => Phenylpyruvate. L-Phenylalanine + H2O + Oxygen <=> Phenylpyruvate + Ammonia + Hydrogen peroxide (R00689, EC 1.4.3.2). Catalysed by L-amino-acid oxidase: IL4I1 (104029078).
  L-Phenylalanine => L-Tyrosine. Tetrahydrobiopterin + L-Phenylalanine + Oxygen <=> Dihydrobiopterin + L-Tyrosine + H2O (R01795, EC 1.14.16.1). Catalysed by phenylalanine-4-hydroxylase: PAH (104037584).
  L-Tyrosine => 3-(4-Hydroxyphenyl)pyruvate. L-Tyrosine + H2O + Oxygen <=> 3-(4-Hydroxyphenyl)pyruvate + Ammonia + Hydrogen peroxide (R00729, EC 1.4.3.2). Catalysed by L-amino-acid oxidase: IL4I1.
